Organism: Emergencia timonensis CE91-St48, genome GCF_022845775.1 (Clostridia); 4 of 12 orthologous groups of one pathway present.

- MenH, 2-succinyl-6-hydroxy-2,4-cyclohexadiene-1-carboxylate synthase (COG0596; EC 4.2.99.20): MWM00_RS02390 (WP_118336663.1, 295 aa), MWM00_RS03765 (WP_118336410.1, 398 aa), MWM00_RS08860 (WP_118335037.1, 250 aa), MWM00_RS08940 (WP_118335021.1, 255 aa)
- MenE/FadK, O-succinylbenzoic acid-CoA ligase (COG0318; EC 6.2.1.26): MWM00_RS06235 (WP_182435586.1, 62 aa)
- FadM, 1,4-dihydroxy-2-naphthoyl-CoA hydrolase (COG0824; EC 3.1.2.28): MWM00_RS04840 (WP_067536487.1, 137 aa)
- MtnN, Futalosine hydrolase (COG0775; EC 3.2.2.26): MWM00_RS02430 (WP_067535117.1, 233 aa)
Not found in this genome: MenF (COG1169), MenD (COG1165), MenC (COG1441), MenB (COG0447), MenA (COG1575), MqnA (COG1427), Add (COG1816), MqnD (COG2107)

Pathway or system: Menaquinone biosynthesis.
